Organism: Pigmentiphaga litoralis. Proteins placed by automatic annotation (unreviewed entries).

Member: dTDP-4-dehydrorhamnose 3,5-epimerase (EC 5.1.3.13). Genes: FHW18_001441 (A0A7Y9LMF1)
  dTDP-4-dehydro-6-deoxy-alpha-D-glucose = dTDP-4-dehydro-beta-L-rhamnose [RHEA:16969]
Member: dTDP-4-dehydrorhamnose reductase (EC 1.1.1.133). Genes: FHW18_001443 (A0A7Y9LL46)
  dTDP-beta-L-rhamnose + NADP(+) = dTDP-4-dehydro-beta-L-rhamnose + NADPH + H(+) [RHEA:21796]

Pathway: dTDP-L-rhamnose biosynthesis (carbohydrate biosynthesis) in Pigmentiphaga litoralis.
